Protoheme biosynthesis in Sinorhizobium americanum

Class: Porphyrin-containing compound metabolism. Proteins placed by automatic annotation (unreviewed entries).

Sub-pathway: protoheme from protoporphyrin-IX
Step 1 of 1: protoporphyrin ferrochelatase (EC 4.98.1.1); coproporphyrin ferrochelatase (EC 4.99.1.9). Genes: hemH (SAMCFNEI73_Ch3226, A0A1L3LQX0)
  heme b + 2 H(+) = protoporphyrin IX + Fe(2+) [RHEA:22584]
  Fe-coproporphyrin III + 2 H(+) = coproporphyrin III + Fe(2+) [RHEA:49572]
